Gut microbiome atlas model msp_0496: genome-scale metabolic model of unclassified Lachnospiraceae (metagenomic species pangenome msp_0496)
An automatically built model of a metagenomic species pangenome from the Human Gut Microbiome Atlas. It has no gene rules.

The model has 1634 reactions, 1560 metabolites and 0 genes. Metabolites by compartment: cytosol 1412, boundary 147, extracellularC 1.
The model file names no subsystems; reactions are grouped by the subsystem or pathway that their identifiers have in BiGG, VMH, KEGG or MetaCyc, so a group may be only a fragment of its pathway.

Subsystems (reactions, genes):
- Reactions with no subsystem: 490, 0
- Transport: 158, 0
- Exchange and demand reactions: 138, 0
- Purine metabolism: 66, 0
- Fatty acid biosynthesis: 48, 0
- Pyrimidine metabolism: 46, 0
- Porphyrin and chlorophyll metabolism: 38, 0
- Cysteine and methionine metabolism: 37, 0
- Amino sugar and nucleotide sugar metabolism: 21, 0
- Glycolysis / Gluconeogenesis: 19, 0
- Arginine and proline metabolism: 19, 0
- Pentose and glucuronate interconversions: 19, 0
- Alanine, aspartate and glutamate metabolism: 18, 0
- Phenylalanine, tyrosine and tryptophan biosynthesis: 18, 0
- Nicotinate and nicotinamide metabolism: 17, 0
- Aminoacyl-tRNA biosynthesis: 17, 0
- One carbon pool by folate: 16, 0
- Terpenoid backbone biosynthesis: 16, 0
- Glycine, serine and threonine metabolism: 15, 0
- Lysine biosynthesis: 15, 0
- Glycerophospholipid metabolism: 15, 0
- Starch and sucrose metabolism: 14, 0
- Pantothenate and CoA biosynthesis: 13, 0
- Fructose and mannose metabolism: 13, 0
- Pentose phosphate pathway: 13, 0
- Valine, leucine and isoleucine biosynthesis: 12, 0
- Glyoxylate and dicarboxylate metabolism: 11, 0
- Glycerolipid metabolism: 11, 0
- Histidine metabolism: 11, 0
- Riboflavin metabolism: 10, 0
- Pyruvate metabolism: 10, 0
- Galactose metabolism: 10, 0
- Thiamine metabolism: 10, 0
- Propanoate metabolism: 10, 0
- Drug metabolism - other enzymes: 10, 0
- Ubiquinone and other terpenoid-quinone biosynthesis: 9, 0
- Benzoate degradation: 9, 0
- Phenylalanine metabolism: 8, 0
- Citrate cycle (TCA cycle): 8, 0
- Folate biosynthesis: 8, 0
- Peptidoglycan biosynthesis: 8, 0
- Nitrogen metabolism: 7, 0
- Streptomycin biosynthesis: 7, 0
- Methane metabolism: 6, 0
- Vitamin B6 metabolism: 6, 0
- Glutathione metabolism: 6, 0
- Sulfur metabolism: 6, 0
- Butanoate metabolism: 6, 0
- Selenocompound metabolism: 6, 0
- Cyanoamino acid metabolism: 5, 0
- Lipopolysaccharide biosynthesis: 5, 0
- Chloroalkane and chloroalkene degradation: 5, 0
- Chlorocyclohexane and chlorobenzene degradation: 5, 0
- Valine, leucine and isoleucine degradation: 4, 0
- Primary bile acid biosynthesis: 4, 0
- D-Glutamine and D-glutamate metabolism: 3, 0
- D-Alanine metabolism: 3, 0
- Synthesis and degradation of ketone bodies: 3, 0
- Lysine degradation: 3, 0
- Biotin metabolism: 3, 0
- Inositol phosphate metabolism: 3, 0
- Phosphonate and phosphinate metabolism: 3, 0
- Fatty Acid Degradation: 3, 0
- Sphingolipid metabolism: 3, 0
- Tyrosine metabolism: 3, 0
- alpha-Linolenic acid metabolism: 3, 0
- Nitrotoluene degradation: 3, 0
- Taurine and hypotaurine metabolism: 2, 0
- Carbon fixation in photosynthetic organisms: 2, 0
- L-idonate degradation: 2, 0
- Ether lipid metabolism: 2, 0
- Phenylpropanoid biosynthesis: 2, 0
- Butirosin and neomycin biosynthesis: 2, 0
- Naphthalene degradation: 2, 0
- Arachidonic acid metabolism: 2, 0
- adenosylcobalamin biosynthesis II (aerobic): 2, 0
- Ascorbate and aldarate metabolism: 2, 0
- Lipoic acid metabolism: 2, 0
- superpathway of fatty acid biosynthesis II (plant): 2, 0
- (aminomethyl)phosphonate degradation: 1, 0
- pyruvate fermentation to acetate and lactate I: 1, 0
- superoxide radicals degradation: 1, 0
- glucose and glucose-1-phosphate degradation: 1, 0
- Carbon fixation pathways in prokaryotes: 1, 0
- superpathway of chorismate metabolism: 1, 0
- S-methyl-5-thio-alpha-D-ribose 1-phosphate degradation II: 1, 0
- sorbitol biosynthesis II: 1, 0
- beta-alanine biosynthesis II: 1, 0
- Toluene degradation: 1, 0
- succinoglycan biosynthesis: 1, 0
- sedoheptulose bisphosphate bypass: 1, 0
- L-lysine biosynthesis I: 1, 0
- methylglyoxal degradation VI: 1, 0
- Tryptophan metabolism: 1, 0
- superpathway of seleno-compound metabolism: 1, 0
- D-Arginine and D-ornithine metabolism: 1, 0
- lactose degradation II: 1, 0
- Polycyclic aromatic hydrocarbon degradation: 1, 0
- Dioxin degradation: 1, 0
- acetyl-CoA fermentation to butanoate II: 1, 0
- Aminobenzoate degradation: 1, 0
- Caprolactam degradation: 1, 0
- Biosynthesis of ansamycins: 1, 0
- Metabolism of xenobiotics by cytochrome P450: 1, 0
- long-chain fatty acid activation: 1, 0
- N-Glycan biosynthesis: 1, 0
- S-adenosyl-L-methionine cycle I: 1, 0
- Glycosphingolipid biosynthesis - ganglio series: 1, 0
- Penicillin and cephalosporin biosynthesis: 1, 0
- UREA CYCLE: 1, 0
- vancomycin resistance I: 1, 0
- Biosynthesis of unsaturated fatty acids: 1, 0
- Styrene degradation: 1, 0
- palmitate biosynthesis I (animals and fungi): 1, 0
- superpathway of branched chain amino acid biosynthesis: 1, 0
- superpathway of phospholipid biosynthesis I (bacteria): 1, 0
- Flavone and flavonol biosynthesis: 1, 0
- sulfide oxidation III (persulfide dioxygenase): 1, 0
- ketogluconate metabolism: 1, 0
- ATP biosynthesis: 1, 0
- L-leucine degradation I: 1, 0

Biomass reaction Biomass_Bacteria: 54.613 H2O + 59.98 ATP + 0.001787 NAD + 4.5e-05 NADH + 0.000335 NADPH + 0.000112 NADP + 0.000168 CoA + 0.01128 NH3 + 0.000223 FAD + 0.000223 Pyridoxal phosphate + 0.000223 S-Adenosyl-L-methionine + 0.000279 Acetyl-CoA + 0.2557 L-Glutamate + 0.000223 Heme + 0.003008 Mn2+ + 0.5953 Glycine + 0.003008 Zn2+ + 0.4991 L-Alanine + 0.2091 GTP + 0.3334 L-Lysine + 0.2342 L-Aspartate + 0.000223 GSH + 0.00376 Sulfate + 0.2874 L-Arginine + 0.1298 CTP + 0.2557 L-Glutamine + 0.2097 L-Serine + 0.000223 TPP + 0.003008 Cu2+ + 0.1493 L-Methionine + 0.1401 UTP + 0.004512 Ca2+ + 0.05523 L-Tryptophan + 0.18 L-Phenylalanine + 0.134 L-Tyrosine + 3.1e-05 Malonyl-CoA + 9.8e-05 Succinyl-CoA + 0.08899 L-Cysteine + 0.000223 Tetrahydrofolate + 0.004512 Cl- + 0.4378 L-Leucine + 0.02481 dATP + 0.03327 Putrescine + 0.0921 L-Histidine + 0.000223 5-10-Methylenetetrahydrofolate + 0.2148 L-Proline + 0.2342 L-Asparagine + 0.003008 Co2+ + 0.4119 L-Valine + 0.2465 L-Threonine + 0.000223 10-Formyltetrahydrofolate + 0.000223 Chorismate + 0.000223 Riboflavin + 0.02561 dGTP + 0.007519 Mg + 0.006744 Spermidine + 0.2823 L-Isoleucine + 0.000223 5-Methyltetrahydrofolate + 0.02561 dCTP + 0.02481 TTP + 0.000223 Siroheme + 5.5e-05 Bactoprenyl diphosphate + 0.006767 Fe2+ + 0.006767 fe3 + 0.001345 two linked disacharide tripeptide murein units (uncrosslinked, middle of chain) + 0.000605 two disacharide linked murein units, tripeptide crosslinked tetrapeptide (A2pm->D-ala) (middle of chain) + 0.005381 two linked disacharide tetrapeptide murein units (uncrosslinked, middle of chain) + 0.005448 two disacharide linked murein units, tetrapeptide corsslinked tetrapeptide (A2pm->D-ala) (middle of chain) + 0.000673 three disacharide linked murein units (tetrapeptide crosslinked tetrapeptide (A2pm->D-ala) & tetrapeptide corsslinked tetrapeptide (A2pm->D-ala)) (middle of chain) => 59.81 ADP + 58.8062 Phosphate + 0.7498 PPi + 59.81 H+ + Biomass